Organism: Quiscalus mexicanus. Proteins placed by automatic annotation (unreviewed entries).

Sub-pathway: D-glyceraldehyde 3-phosphate and glycerone phosphate from D-glucose
Step 1 of 4: hexokinase (EC 2.7.1.1); glucokinase (EC 2.7.1.2). Genes: Hk1 (QUIMEX_R07884, A0A7L2FBF4)
  D-glucose + ATP = D-glucose 6-phosphate + ADP + H(+) [RHEA:17825]
  a D-hexose + ATP = a D-hexose 6-phosphate + ADP + H(+) [RHEA:22740]
Step 1 of 4: hexokinase (EC 2.7.1.1); glucokinase (EC 2.7.1.2). Genes: Hk2 (QUIMEX_R00307, A0A7L2ESS2)
  D-glucose + ATP = D-glucose 6-phosphate + ADP + H(+) [RHEA:17825]
  a D-hexose + ATP = a D-hexose 6-phosphate + ADP + H(+) [RHEA:22740]
  D-fructose + ATP = D-fructose 6-phosphate + ADP + H(+) [RHEA:16125]
Step 1 of 4: hexokinase (EC 2.7.1.1); glucokinase (EC 2.7.1.2); mannokinase (EC 2.7.1.7). Genes: Hk3 (QUIMEX_R01546, A0A7L2EXN7), Gck (QUIMEX_R01311, A0A7L2EYV1)
  D-glucose + ATP = D-glucose 6-phosphate + ADP + H(+) [RHEA:17825]
  a D-hexose + ATP = a D-hexose 6-phosphate + ADP + H(+) [RHEA:22740]
  D-fructose + ATP = D-fructose 6-phosphate + ADP + H(+) [RHEA:16125]
  D-mannose + ATP = D-mannose 6-phosphate + ADP + H(+) [RHEA:11028]
Step 2 of 4: glucose-6-phosphate isomerase (EC 5.3.1.9). Genes: Gpi (QUIMEX_R05483, A0A7L2FC83)
  alpha-D-glucose 6-phosphate = beta-D-fructose 6-phosphate [RHEA:11816]
Step 3 of 4: 6-phosphofructokinase (EC 2.7.1.11). Genes: Pfkp (QUIMEX_R03071, A0A7L2F6P5), Pfkm (QUIMEX_R07328, A0A7L2FGG3), Pfkl_0 (QUIMEX_R03118, A0A7L2FQY8), Pfkl_1 (QUIMEX_R03119, A0A7L2FTB9)
  beta-D-fructose 6-phosphate + ATP = beta-D-fructose 1,6-bisphosphate + ADP + H(+) [RHEA:16109]
Step 4 of 4: fructose-bisphosphate aldolase (EC 4.1.2.13). Genes: Aldoc (QUIMEX_R12872, A0A7L2F6X0), Aldob (QUIMEX_R03658, A0A7L2F710)
  beta-D-fructose 1,6-bisphosphate = D-glyceraldehyde 3-phosphate + dihydroxyacetone phosphate [RHEA:14729]

Sub-pathway: D-glyceraldehyde 3-phosphate from glycerone phosphate
Step 1 of 1: triose-phosphate isomerase (EC 5.3.1.1); methylglyoxal synthase (EC 4.2.3.3). Genes: Tpi1 (QUIMEX_R00439, A0A7L2FGK4)
  D-glyceraldehyde 3-phosphate = dihydroxyacetone phosphate [RHEA:18585]
  dihydroxyacetone phosphate = methylglyoxal + phosphate [RHEA:17937]

Sub-pathway: pyruvate from D-glyceraldehyde 3-phosphate
Step 1 of 5: glyceraldehyde-3-phosphate dehydrogenase (phosphorylating) (EC 1.2.1.12); glyceraldehyde-3-phosphate dehydrogenase (NAD(P)(+)) (phosphorylating) (EC 1.2.1.59). Genes: Gapdh (QUIMEX_R11528, A0A7L2FG12)
  D-glyceraldehyde 3-phosphate + phosphate + NAD(+) = (2R)-3-phospho-glyceroyl phosphate + NADH + H(+) [RHEA:10300]
  S-nitroso-L-cysteinyl-[GAPDH] + L-cysteinyl-[protein] = L-cysteinyl-[GAPDH] + S-nitroso-L-cysteinyl-[protein] [RHEA:66684]
Step 2 of 5: phosphoglycerate kinase (EC 2.7.2.3). Genes: Pgk (QUIMEX_R12354, A0A7L2F1R9)
  (2R)-3-phosphoglycerate + ATP = (2R)-3-phospho-glyceroyl phosphate + ADP [RHEA:14801]
Step 4 of 5: phosphopyruvate hydratase (EC 4.2.1.11). Genes: Eno1 (QUIMEX_R13361, A0A7L2FM41)
  (2R)-2-phosphoglycerate = phosphoenolpyruvate + H2O [RHEA:10164]
Step 5 of 5: pyruvate kinase (EC 2.7.1.40). Genes: Pkm (QUIMEX_R04487, A0A7L2FR16)
  pyruvate + ATP = phosphoenolpyruvate + ADP + H(+) [RHEA:18157]

Not placed at a step:
Other members. Genes: Eno2 (QUIMEX_R01825, A0A7L2FGB3)

Pathway: glycolysis (carbohydrate degradation) in Quiscalus mexicanus.
